Glycerolipid metabolism in Catonella massiliensis
Subsystem of 2799636.3 (emmamglass/ProbioticsAndWomensHealth), a genome-scale metabolic model of Catonella massiliensis. It holds 9 reactions and 11 genes.
The model file names no subsystems; reactions are grouped by the subsystem or pathway that their identifiers have in BiGG, VMH, KEGG or MetaCyc, so a group may be only a fragment of its pathway.
Identifiers like aarg:Aargi30884_10040 are KEGG genes, often of other species, which seem to stand in for this genome's matching genes.

1. D-Glyceraldehyde:Nad+ Oxidoreductase (rxn32139_c), EC 1.2.1.3
   D-Glyceraldehyde + H2O + NAD -> Glycerate + NADH + 2 H+  (cytosol)
   Genes: aarg:Aargi30884_10040 or cbla:CBLAS_0428

2. Digalactosyl-diacylglycerol galactohydrolase (rxn15469_c), EC 3.2.1.22
   2,3-Di-O-acyl-1-O-(6-O-alpha-D-galactosyl-beta-D-galactosyl)-D- glycerol + H2O <-> MGDG + alpha-D-Galactose  (cytosol)
   Genes: byl:A4V09_19485

3. Monoacylglycerol Acylhydrolase (rxn15667_c), EC 3.1.1.23, 3.1.1.79
   Glyceride + H2O <-> Carboxylic acid + H+ + Glycerol  (cytosol)
   Genes: toy:FO059_13460

4. Glycerol:Nad+ 2-Oxidoreductase (rxn00762_c), EC 1.1.1.6
   NAD + Glycerol <-> Glycerone + NADH + H+  (cytosol)
   Genes: lua:D4A81_10960

5. ATP:glycerol 3-phosphotransferase (rxn00615_c), EC 2.7.1.30
   ATP + Glycerol <-> ADP + H+ + Glycerol-3-phosphate  (cytosol)
   Genes: anr:Ana3638_05140

6. ATP:1,2-diacylglycerol 3-phosphotransferase (rxn06139_c), EC 2.7.1.107
   1,2-Diacyl-sn-glycerol + ATP <-> ADP + H+ + 1,2-diacyl-sn-glycerol 3-phosphate  (cytosol)
   Genes: rgn:RGna_08720 or apr:Apre_0330

7. Diglucosyl diacylglycerol synthase (rxn06671_c), EC 2.4.1.-, 2.4.1.315
   Glcbeta1->3acyl2Gro + UDP-glucose <-> Diglucosyl-diacylglycerol + UDP  (cytosol)
   Genes: cpe:CPE0714

8. Phosphatidylglycerol:Membrane-Derived-Oligosaccharide-D-Glucose Glycerophosphotransferase (rxn06850_c), EC 2.7.8.20
   Phosphatidylglycerol + Diglucosyl-diacylglycerol <-> Glycerophosphoglycoglycerolipid + 1,2-Diacyl-sn-glycerol  (cytosol)
   Genes: orn:DV701_17895 or pmat:BBI11_05150

9. UDPglucose:1,2-diacylglycerol 3-D-glucosyltransferase (rxn06219_c), EC 2.4.1.157, 2.4.1.336
   UDP-glucose + 1,2-Diacyl-sn-glycerol <-> Glcbeta1->3acyl2Gro + UDP  (cytosol)
   Genes: cpe:CPE0714